MapMan bin: Solute transport > primary active transport > V-type ATPase complex > assembly factor (VMA21)
Species: Ananas comosus
Database: MapMan bin assignment (PLAZA 5.0)
Identifier: 24.1.1.3
Parent bin: Solute transport > primary active transport > V-type ATPase complex

Genes assigned to this bin (1):
- Aco008342
